Pathway: Peroxisome - Bactrocera dorsalis (oriental fruit fly)
KEGG pathway bdr04146
Organism: Bactrocera dorsalis (oriental fruit fly) (Eukaryotes > Animals > Insects > Diptera)
Genes are placed on KEGG's reference pathway by orthology. The organism may not use every step.
Class: Cellular Processes > Transport and catabolism

Interactions and regulation (reference wiring, genes placed by orthology)
- Key: -> activation, -| inhibition, => induced expression, =| repressed expression, --- binding, -+- dissociation, ..> indirect effect, -/- lost interaction, ... state change.
- Pex1 is linked to Pex6 (relation type not given)
- Pex7 is linked to Pex5 (relation type not given)
- Pex5 is linked to Pex14 (relation type not given)
- Pex13 is linked to Pex14 (relation type not given)

Genes
- Pex16 (105227195): peroxisomal membrane protein PEX16 [K13335]
- Pex3 (105227181): peroxisomal biogenesis factor 3 [K13336]
- Pex19 (105224401): peroxisomal biogenesis factor 19 [K13337]
- Pmp70 (105229775): ATP-binding cassette sub-family D member 3 [K05677; EC 7.6.2.4]
- Pex1 (105223990): peroxisome biogenesis factor 1 isoform X1 [K13338; EC 3.6.4.-]
- Pex6 (105222330): peroxisome assembly factor 2 isoform X1 [K13339; EC 3.6.4.-]
- Pex7 (105223943): peroxisomal targeting signal 2 receptor [K13341]
- Pex5 (105226131): peroxisomal targeting signal 1 receptor [K13342]
- Pex14 (105227899): peroxisomal membrane protein PEX14 [K13343]
- Pex13 (105222314): probable peroxisomal membrane protein PEX13 [K13344]
- Pex12 (105223584): peroxisome assembly protein 12 [K13345]
- Pex10 (105232664): peroxisome biogenesis factor 10 [K13346; EC 2.3.2.27]
- Pex2 (105224796): peroxisome biogenesis factor 2 [K06664; EC 2.3.2.27, 2.3.2.36]
- 105224419: peroxisomal membrane protein 2 [K13347]
- 105222640: mpv17-like protein 2 [K13348]
- 105233107: uncharacterized protein LOC105233107 [K13348]
- 105233109: PXMP2/4 family protein 4 [K13348]
- 109579309: mpv17-like protein 2 [K13348]
- 105233108: PXMP2/4 family protein 4 [K13348]
- Mpv17 (105222025): mpv17-like protein [K13348]
- 105230105: mpv17-like protein 2 [K13348]
- 105226631: mpv17-like protein 2 [K13349]
- 105229424: mpv17-like protein [K13349]
- Pex11ab (105229945): peroxisomal membrane protein 11B [K13352]
- Pex11c (105231888): peroxisomal membrane protein 11C [K13353]
- PMP34 (105224423): peroxisomal membrane protein PMP34 [K13354]
- Hacl (105224676): 2-hydroxyacyl-CoA lyase 1 [K12261; EC 4.1.2.63]
- Amacr (105227678): alpha-methylacyl-CoA racemase isoform X2 [K01796; EC 5.1.99.4]
- Acox3 (105232343): peroxisomal acyl-coenzyme A oxidase 3 isoform X1 [K00232; EC 1.3.3.6]
- ACOX1 (105232148): probable peroxisomal acyl-coenzyme A oxidase 1 [K00232; EC 1.3.3.6]
- 105224054: peroxisomal acyl-coenzyme A oxidase 3 [K00232; EC 1.3.3.6]
- 105229192: probable peroxisomal acyl-coenzyme A oxidase 1 [K00232; EC 1.3.3.6]
- 105229168: probable peroxisomal acyl-coenzyme A oxidase 1 [K00232; EC 1.3.3.6]
- 105229169: probable peroxisomal acyl-coenzyme A oxidase 1 [K00232; EC 1.3.3.6]
- 105230729: probable peroxisomal acyl-coenzyme A oxidase 1 [K00232; EC 1.3.3.6]
- Mfe2 (105228282): peroxisomal multifunctional enzyme type 2 isoform X2 [K12405; EC 1.1.1.-, 4.2.1.107, 4.2.1.119]
- ScpX (105223876): sterol carrier protein 2 [K08764; EC 2.3.1.176]
- 105228844: delta(3,5)-Delta(2,4)-dienoyl-CoA isomerase, mitochondrial [K12663; EC 5.3.3.21]
- ABCD (105224339): ATP-binding cassette sub-family D member isoform X1 [K05676; EC 7.6.2.4]
- 105227870: long-chain-fatty-acid--CoA ligase 5 [K01897; EC 6.2.1.3]
- Acsl (105222296): fatty acid CoA ligase Acsl3 isoform X2 [K01897; EC 6.2.1.3]
- Dci (105229052): enoyl-CoA delta isomerase 2 [K13239; EC 5.3.3.8]
- 125778491: enoyl-CoA delta isomerase 2-like [K13239; EC 5.3.3.8]
- 105222778: acyl-coenzyme A diphosphatase NUDT19 [K13355; EC 3.6.1.77]
- CRAT (105233961): carnitine O-acetyltransferase isoform X1 [K00624; EC 2.3.1.7]
- 105227584: peroxisomal carnitine O-octanoyltransferase isoform X1 [K05940; EC 2.3.1.137]
- Dhap-at (105226010): dihydroxyacetone phosphate acyltransferase [K00649; EC 2.3.1.42]
- Agps (105230195): alkyldihydroxyacetonephosphate synthase [K00803; EC 2.5.1.26]
- 105222720: fatty acyl-CoA reductase wat [K13356; EC 1.2.1.84]
- 105222769: putative fatty acyl-CoA reductase CG5065 isoform X3 [K13356; EC 1.2.1.84]
- 105225825: fatty acyl-CoA reductase wat [K13356; EC 1.2.1.84]
- 105225838: fatty acyl-CoA reductase wat [K13356; EC 1.2.1.84]
- 125776419: fatty acyl-CoA reductase wat-like [K13356; EC 1.2.1.84]
- 105226693: putative fatty acyl-CoA reductase CG5065 [K13356; EC 1.2.1.84]
- 105226696: putative fatty acyl-CoA reductase CG8306 [K13356; EC 1.2.1.84]
- 105227667: putative fatty acyl-CoA reductase CG5065 isoform X1 [K13356; EC 1.2.1.84]
- FarO (105228831): fatty acyl-CoA reductase wat [K13356; EC 1.2.1.84]
- 105228879: putative fatty acyl-CoA reductase CG5065 [K13356; EC 1.2.1.84]
- 105228974: fatty acyl-CoA reductase wat isoform X1 [K13356; EC 1.2.1.84]
- 105230858: putative fatty acyl-CoA reductase CG5065 [K13356; EC 1.2.1.84]
- 105230898: putative fatty acyl-CoA reductase CG5065 [K13356; EC 1.2.1.84]
- 105224714: fatty acyl-CoA reductase wat isoform X1 [K13356; EC 1.2.1.84]
- 105233868: uncharacterized protein LOC105233868 [K00869; EC 2.7.1.36]
- 105230627: probable phosphomevalonate kinase [K13273; EC 2.7.4.2]
- 125777877: alanine--glyoxylate aminotransferase-like [K00830; EC 2.6.1.44, 2.6.1.45, 2.6.1.51]
- 125777878: alanine--glyoxylate aminotransferase-like [K00830; EC 2.6.1.44, 2.6.1.45, 2.6.1.51]
- Daao2 (105226309): D-aspartate oxidase [K00273; EC 1.4.3.3]
- Daao1 (105229660): D-aspartate oxidase [K00272; EC 1.4.3.1]
- Idh (105224810): isocitrate dehydrogenase [NADP] cytoplasmic isoform X1 [K00031; EC 1.1.1.42]
- 105221769: hydroxymethylglutaryl-CoA lyase, mitochondrial [K01640; EC 4.1.3.4]
- Hao (105222327): uncharacterized protein LOC105222327 [K11517; EC 1.1.3.15]
- 105227717: catalase isoform X1 [K03781; EC 1.11.1.6]
- Prx5 (105229553): peroxiredoxin-5, mitochondrial [K11187; EC 1.11.1.24]
- Sod3 (105233497): extracellular superoxide dismutase [Cu-Zn] isoform X1 [K04565; EC 1.15.1.1]
- 105229497: superoxide dismutase [Cu-Zn] isoform X2 [K04565; EC 1.15.1.1]
- Sod1 (105229447): superoxide dismutase [K04565; EC 1.15.1.1]
- Sod2 (105226677): superoxide dismutase [Mn], mitochondrial [K04564; EC 1.15.1.1]
- 105225211: peroxiredoxin 1 [K13279; EC 1.11.1.24]
- AOX1 (105223314): uncharacterized protein LOC105223314 [K00106; EC 1.17.1.4, 1.17.3.2]
- 105223311: uncharacterized protein LOC105223311 [K00106; EC 1.17.1.4, 1.17.3.2]
- ry (105230354): xanthine dehydrogenase [K00106; EC 1.17.1.4, 1.17.3.2]
- 105230951: uncharacterized protein LOC105230951 [K00106; EC 1.17.1.4, 1.17.3.2]
- Dhrs4 (105232906): dehydrogenase/reductase SDR family member 4 [K11147; EC 1.1.-.-]
